Tetrahydrofolate biosynthesis in Halorhabdus utahensis DSM 12940

Class: Cofactor biosynthesis. Proteins placed by automatic annotation (unreviewed entries).

Sub-pathway: 2-amino-4-hydroxy-6-hydroxymethyl-7,8-dihydropteridine diphosphate from 7,8-dihydroneopterin triphosphate
Step 3 of 4: dihydroneopterin aldolase (EC 4.1.2.25). Genes: mptD (Huta_1827, C7NSB0)
  7,8-dihydroneopterin = 6-hydroxymethyl-7,8-dihydropterin + glycolaldehyde [RHEA:10540]
Step 4 of 4: 2-amino-4-hydroxy-6-hydroxymethyldihydropteridine diphosphokinase (EC 2.7.6.3). Genes: mptE (Huta_2645, C7NQ80)
  6-hydroxymethyl-7,8-dihydropterin + ATP = (7,8-dihydropterin-6-yl)methyl diphosphate + AMP + H(+) [RHEA:11412]
